A KEGG organism pathway
Organism: Shimwellia blattae (Prokaryotes > Bacteria > Enterobacteria > Shimwellia)
Projected from a reference pathway through KEGG orthologs, so not all of it need apply to this organism.

[Reactions]
  L-Leucine <=> 4-Methyl-2-oxopentanoate. L-Leucine + 2-Oxoglutarate <=> 4-Methyl-2-oxopentanoate + L-Glutamate (R01090, EC 2.6.1.42). Catalysed by branched-chain amino acid aminotransferase: ilvE (EBL_c38120).
  Enzyme N6-(dihydrolipoyl)lysine => Enzyme N6-(lipoyl)lysine. Enzyme N6-(dihydrolipoyl)lysine + NAD+ <=> Enzyme N6-(lipoyl)lysine + NADH + H+ (R07618, EC 1.8.1.4). Catalysed by dihydrolipoyl dehydrogenase: lpdA (EBL_c32390).
  Propanoyl-CoA => (S)-Methylmalonyl-CoA. ATP + Propanoyl-CoA + HCO3- <=> ADP + Orthophosphate + (S)-Methylmalonyl-CoA (R01859, EC 6.4.1.3). Catalysed by acetyl-CoA/propionyl-CoA/long-chain acyl-CoA carboxylase, biotin carboxylase, biotin carboxyl carrier protein: EBL_c28340.
  2-Methylbut-2-enoyl-CoA => (2S,3S)-3-Hydroxy-2-methylbutanoyl-CoA. (2S,3S)-3-Hydroxy-2-methylbutanoyl-CoA <=> 2-Methylbut-2-enoyl-CoA + H2O (R04204, EC 4.2.1.17). Catalysed by enoyl-CoA hydratase: paaF (EBL_c16610); 3-hydroxyacyl-CoA dehydrogenase / enoyl-CoA hydratase / 3-hydroxybutyryl-CoA epimerase: fadJ (EBL_c12140); 3-hydroxyacyl-CoA dehydrogenase / enoyl-CoA hydratase / 3-hydroxybutyryl-CoA epimerase / enoyl-CoA isomerase: fadB (EBL_c37460).
  (2S,3S)-3-Hydroxy-2-methylbutanoyl-CoA <=> 2-Methylacetoacetyl-CoA. (2S,3S)-3-Hydroxy-2-methylbutanoyl-CoA + NAD+ <=> 2-Methylacetoacetyl-CoA + NADH + H+ (R04203, EC 1.1.1.35). Catalysed by 3-hydroxyacyl-CoA dehydrogenase / enoyl-CoA hydratase / 3-hydroxybutyryl-CoA epimerase: fadJ; 3-hydroxyacyl-CoA dehydrogenase / enoyl-CoA hydratase / 3-hydroxybutyryl-CoA epimerase / enoyl-CoA isomerase: fadB.
  2-Methylacetoacetyl-CoA => Propanoyl-CoA + Acetyl-CoA. Propanoyl-CoA + Acetyl-CoA <=> CoA + 2-Methylacetoacetyl-CoA (R00927, EC 2.3.1.16). Catalysed by acetyl-CoA acyltransferase: fadI (EBL_c12130), fadA (EBL_c37470).
  Acetyl-CoA <=> Acetoacetyl-CoA. 2 Acetyl-CoA <=> CoA + Acetoacetyl-CoA (R00238, EC 2.3.1.16, 2.3.1.9). Catalysed by acetyl-CoA C-acetyltransferase: thlA (EBL_c31010), yqeF (EBL_c07850); acetyl-CoA acyltransferase: fadI, fadA.
  2-Methylprop-2-enoyl-CoA => (S)-3-Hydroxyisobutyryl-CoA. 2-Methylprop-2-enoyl-CoA + H2O <=> (S)-3-Hydroxyisobutyryl-CoA (R04224, EC 4.2.1.17). Catalysed by enoyl-CoA hydratase: paaF; 3-hydroxyacyl-CoA dehydrogenase / enoyl-CoA hydratase / 3-hydroxybutyryl-CoA epimerase: fadJ; 3-hydroxyacyl-CoA dehydrogenase / enoyl-CoA hydratase / 3-hydroxybutyryl-CoA epimerase / enoyl-CoA isomerase: fadB.
  3-Methylcrotonyl-CoA <=> 3-Hydroxyisovaleryl-CoA. 3-Hydroxyisovaleryl-CoA <=> 3-Methylcrotonyl-CoA + H2O (R04137, EC 4.2.1.17). Catalysed by enoyl-CoA hydratase: paaF; 3-hydroxyacyl-CoA dehydrogenase / enoyl-CoA hydratase / 3-hydroxybutyryl-CoA epimerase: fadJ; 3-hydroxyacyl-CoA dehydrogenase / enoyl-CoA hydratase / 3-hydroxybutyryl-CoA epimerase / enoyl-CoA isomerase: fadB.
  L-Valine <=> 3-Methyl-2-oxobutanoic acid. L-Valine + 2-Oxoglutarate <=> 3-Methyl-2-oxobutanoic acid + L-Glutamate (R01214, EC 2.6.1.42). Catalysed by branched-chain amino acid aminotransferase: ilvE.
  L-Isoleucine <=> (S)-3-Methyl-2-oxopentanoic acid. L-Isoleucine + 2-Oxoglutarate <=> (S)-3-Methyl-2-oxopentanoic acid + L-Glutamate (R02199, EC 2.6.1.42). Catalysed by branched-chain amino acid aminotransferase: ilvE.
  L-3-Aminoisobutanoate <=> (S)-Methylmalonate semialdehyde. L-3-Aminoisobutanoate + 2-Oxoglutarate <=> (S)-Methylmalonate semialdehyde + L-Glutamate (R04188, EC 2.6.1.22). Catalysed by 4-aminobutyrate aminotransferase / (S)-3-amino-2-methylpropionate transaminase / 5-aminovalerate transaminase: gabT (EBL_c30550).

This pathway is Valine, leucine and isoleucine degradation - Shimwellia blattae.
KEGG pathway ebt00280
Class: Metabolism > Amino acid metabolism
